Organism: Cucumis sativus
Source: MapMan bin assignment (MapMan store resource 536)

Genes assigned to this bin (2):
- csav3_1g017030
- csav3_ung053450

MapMan bin: Cellular respiration > oxidative phosphorylation > NADH dehydrogenase complex > non-core modules > beta subcomplex > component NDUFB1/MNLL
Identifier: 2.4.1.4.2.1
Parent bin: Cellular respiration > oxidative phosphorylation > NADH dehydrogenase complex > non-core modules > beta subcomplex
